Organism: Chlorobaculum tepidum TLS. Proteins placed by automatic annotation (unreviewed entries).

Sub-pathway: D-ribulose 5-phosphate from D-glucose 6-phosphate (oxidative stage)
Step 1 of 3: glucose-6-phosphate dehydrogenase (NADP(+)) (EC 1.1.1.49); glucose-6-phosphate dehydrogenase [NAD(P)(+)] (EC 1.1.1.363). Genes: zwf (CT1873, Q8KBB6)
  D-glucose 6-phosphate + NADP(+) = 6-phospho-D-glucono-1,5-lactone + NADPH + H(+) [RHEA:15841]
Step 2 of 3: 6-phosphogluconolactonase (EC 3.1.1.31). Genes: pgl (CT1871, Q8KBB8)
  6-phospho-D-glucono-1,5-lactone + H2O = 6-phospho-D-gluconate + H(+) [RHEA:12556]

Pathway: pentose phosphate pathway (carbohydrate degradation) in Chlorobaculum tepidum TLS.
